A KEGG organism pathway
Organism: Neomoorella humiferrea (Prokaryotes > Bacteria > Clostridia > Neomoorella)
Derived from the reference map by orthology, which does not show that the pathway is active here.
Only part of this genome's gene assignments is listed here.

[Reaction sequence 1]
Step 1: D-Fructose 6-phosphate + D-Glyceraldehyde 3-phosphate <=> D-Erythrose 4-phosphate + D-Xylulose 5-phosphate (R01067, EC 2.2.1.1). Catalysed by transketolase: aptA (MHLNE_02370), aptB (MHLNE_02380).
Step 2: D-Erythrose 4-phosphate + D-Fructose 6-phosphate <=> Sedoheptulose 7-phosphate + D-Glyceraldehyde 3-phosphate. Sedoheptulose 7-phosphate + D-Glyceraldehyde 3-phosphate <=> D-Erythrose 4-phosphate + D-Fructose 6-phosphate (R08575, EC 2.2.1.2). Catalysed by transaldolase: tal (MHLNE_24820).
Step 3: Sedoheptulose 7-phosphate + D-Glyceraldehyde 3-phosphate <=> D-Ribose 5-phosphate + D-Xylulose 5-phosphate (R01641, EC 2.2.1.1). Catalysed by transketolase: aptA, aptB.
Step 4: D-Xylulose 5-phosphate <=> D-Ribulose 5-phosphate. D-Ribulose 5-phosphate <=> D-Xylulose 5-phosphate (R01529, EC 5.1.3.1). Catalysed by ribulose-phosphate 3-epimerase: rpe (MHLNE_09300).
Step 5: D-Ribulose 5-phosphate <=> D-Ribose 5-phosphate. D-Ribose 5-phosphate <=> D-Ribulose 5-phosphate (R01056, EC 5.3.1.6). Catalysed by ribose 5-phosphate isomerase B: ywlF (MHLNE_24720).

[Reaction sequence 2 (genes listed for only part of it)]
Step 1: beta-D-Glucose 6-phosphate => D-Glucono-1,5-lactone 6-phosphate. beta-D-Glucose 6-phosphate + NADP+ <=> D-Glucono-1,5-lactone 6-phosphate + NADPH + H+ (R02736, EC 1.1.1.363, 1.1.1.49). Catalysed by glucose-6-phosphate 1-dehydrogenase: zwf (MHLNE_23800). Alternatively: beta-D-Glucose 6-phosphate + NAD+ <=> D-Glucono-1,5-lactone 6-phosphate + NADH + H+ (R10907, EC 1.1.1.363). Catalysed by glucose-6-phosphate 1-dehydrogenase: zwf.
Step 2: D-Glucono-1,5-lactone 6-phosphate => 6-Phospho-D-gluconate. Reaction R02035.
Step 3: 6-Phospho-D-gluconate => D-Ribulose 5-phosphate. Reaction R01528 or R10221.
Step 4: D-Ribulose 5-phosphate <=> D-Xylulose 5-phosphate. Reaction R01529 (rpe), as in step 4 of reaction sequence 1.
Step 5: From the product of step 3: D-Ribulose 5-phosphate <=> D-Ribose 5-phosphate. Reaction R01056 (ywlF), as in step 5 of reaction sequence 1.
Step 6: D-Ribose 5-phosphate + D-Xylulose 5-phosphate <=> Sedoheptulose 7-phosphate + D-Glyceraldehyde 3-phosphate. Reaction R01641 (aptA, aptB), as in step 3 of reaction sequence 1.
Step 7: Sedoheptulose 7-phosphate + D-Glyceraldehyde 3-phosphate <=> D-Erythrose 4-phosphate + D-Fructose 6-phosphate. Reaction R08575 (tal), as in step 2 of reaction sequence 1.
Step 8: D-Erythrose 4-phosphate + D-Xylulose 5-phosphate <=> D-Fructose 6-phosphate + D-Glyceraldehyde 3-phosphate. Reaction R01067 (aptA, aptB), as in step 1 of reaction sequence 1.
Step 9: D-Fructose 6-phosphate <=> alpha-D-Glucose 6-phosphate. alpha-D-Glucose 6-phosphate <=> D-Fructose 6-phosphate (R13199, EC 5.3.1.9). Catalysed by glucose-6-phosphate isomerase, archaeal: pgiA (MHLNE_04820).
Step 10: alpha-D-Glucose 6-phosphate <=> beta-D-Glucose 6-phosphate (R02739, EC 5.3.1.9). Catalysed by glucose-6-phosphate isomerase, archaeal: pgiA.

[Reaction sequence 3 (genes listed for only part of it)]
Step 1: D-Ribulose 5-phosphate + Formaldehyde <=> D-arabino-Hex-3-ulose 6-phosphate. Reaction R05338.
Step 2: D-arabino-Hex-3-ulose 6-phosphate <=> D-Fructose 6-phosphate. Reaction R05339.
Step 3: D-Fructose 6-phosphate => D-Fructose 1,6-bisphosphate. ATP + D-Fructose 6-phosphate <=> ADP + D-Fructose 1,6-bisphosphate (R00756, EC 2.7.1.11). Catalysed by 6-phosphofructokinase 1: pfkA (MHLNE_19110); ATP-dependent phosphofructokinase / diphosphate-dependent phosphofructokinase: pfp_1 (MHLNE_12960), pfkA2 (MHLNE_17570).
Step 4: D-Fructose 1,6-bisphosphate <=> D-Glyceraldehyde 3-phosphate. D-Fructose 1,6-bisphosphate <=> Glycerone phosphate + D-Glyceraldehyde 3-phosphate (R01068, EC 4.1.2.13). Catalysed by fructose 1,6-bisphosphate aldolase/phosphatase: fbp (MHLNE_23200); fructose-bisphosphate aldolase, class II: fba (MHLNE_24840).

[Further reactions]
- 2-Dehydro-3-deoxy-6-phospho-D-gluconate <=> D-Glyceraldehyde 3-phosphate + Pyruvate (R05605, EC 4.1.2.14). Catalysed by 2-dehydro-3-deoxyphosphogluconate aldolase / (4S)-4-hydroxy-2-oxoglutarate aldolase: kdgA (MHLNE_16320).
- D-Ribose 5-phosphate <=> 5-Phospho-alpha-D-ribose 1-diphosphate. ATP + D-Ribose 5-phosphate <=> AMP + 5-Phospho-alpha-D-ribose 1-diphosphate (R01049, EC 2.7.6.1). Catalysed by ribose-phosphate pyrophosphokinase: prs (MHLNE_00910).
- D-Glyceraldehyde => D-Glycerate. D-Glyceraldehyde + H2O + Oxidized ferredoxin <=> D-Glycerate + H+ + Reduced ferredoxin (R08571, EC 1.2.7.5). Catalysed by aldehyde:ferredoxin oxidoreductase: ydhV_1 (MHLNE_03030).
- 2-Dehydro-3-deoxy-D-gluconate => 2-Dehydro-3-deoxy-6-phospho-D-gluconate. ATP + 2-Dehydro-3-deoxy-D-gluconate <=> ADP + 2-Dehydro-3-deoxy-6-phospho-D-gluconate (R01541, EC 2.7.1.45). Catalysed by 2-dehydro-3-deoxygluconokinase: kdgK (MHLNE_16310).
- D-Fructose 6-phosphate <=> D-Fructose 1,6-bisphosphate. Diphosphate + D-Fructose 6-phosphate <=> Orthophosphate + D-Fructose 1,6-bisphosphate (R00764, EC 2.7.1.90). Catalysed by ATP-dependent phosphofructokinase / diphosphate-dependent phosphofructokinase: pfp_1, pfkA2.
- D-Fructose 1,6-bisphosphate => D-Fructose 6-phosphate. D-Fructose 1,6-bisphosphate + H2O <=> D-Fructose 6-phosphate + Orthophosphate (R00762, EC 3.1.3.11). Catalysed by fructose 1,6-bisphosphate aldolase/phosphatase: fbp.
- alpha-D-Glucose 6-phosphate <=> beta-D-Fructose 6-phosphate (R02740, EC 5.3.1.9). Catalysed by glucose-6-phosphate isomerase, archaeal: pgiA.
- alpha-D-Ribose 1-phosphate <=> D-Ribose 5-phosphate (R01057, EC 5.4.2.7). Catalysed by phosphopentomutase: deoB (MHLNE_15050).
- 2-Deoxy-D-ribose 1-phosphate <=> 2-Deoxy-D-ribose 5-phosphate (R02749, EC 5.4.2.7). Catalysed by phosphopentomutase: deoB.

This pathway is Pentose phosphate pathway - Neomoorella humiferrea.
KEGG pathway mhui00030
Class: Metabolism > Carbohydrate metabolism

[Modules complete in this genome]
- PRPP biosynthesis, ribose-5P => PRPP (M00005)
- Pentose phosphate pathway, non-oxidative phase, fructose-6P => ribose-5P (M00007)
